A KEGG organism pathway
Organism: Myotis davidii (David's myotis) (Eukaryotes > Animals > Mammals > Chiroptera)
The steps and any description are KEGG's general ones. This genome's genes are matched to them by orthology.

Interactions and regulation (reference wiring, genes placed by orthology):
- VAMP1/VAMP2/VAMP3 activates the complex of SNAP23 + STX1A group (STX1A, STX2, STX3, STX1B, STX4).
- VAMP4 activates the complex of SNAP23 + STX1A group.
- VAMP4 activates the complex of STX16 + STX6 + VTI1A/VTI1B.
- YKT6/102767508 [YKT6] activates the complex of VTI1A/VTI1B + STX8 + STX7.
- BET1L/BET1 activates the complex of SEC22B + GOSR2 + STX5.
- SEC22B activates the complex of BNIP1 + USE1 + STX18.

Genes:
- STX1A (102760391): syntaxin 1A [K04560]
- STX2 (102753606): syntaxin 2 [K08486]
- STX3 (102767864): syntaxin 3 [K08486]
- STX1B (102773301): syntaxin 1B [K08486]
- STX11 (102761929): syntaxin 11 [K08487]
- STX19 (102773549): syntaxin 19 [K08487]
- STX7 (102759087): syntaxin 7 [K08488]
- STX16 (102751486): syntaxin 16 [K08489]
- STX5 (102768186): syntaxin 5 [K08490]
- STX17 (102768125): syntaxin 17 [K08491]
- STX18 (102767783): syntaxin 18 [K08492]
- VTI1A (102766154): vesicle transport through interaction with t-SNAREs 1A [K08493]
- VTI1B (102773622): vesicle transport through interaction with t-SNAREs 1B [K08493]
- GOSR1 (102754726): golgi SNAP receptor complex member 1 [K08495]
- GOSR2 (102755291): Golgi SNAP receptor complex member 2 [K08496]
- BNIP1 (102761889): BCL2 interacting protein 1 [K08497]
- STX6 (102756068): syntaxin 6 [K08498]
- STX8 (102766065): syntaxin 8 [K08501]
- BET1L (102764377): BET1-like protein [K08504]
- BET1 (102770462): Bet1 golgi vesicular membrane trafficking protein [K08504]
- USE1 (102772416): unconventional SNARE in the ER 1 [K08507]
- SNAP23 (102767661): synaptosome associated protein 23 [K08508]
- SNAP29 (102762089): synaptosome associated protein 29 [K08509]
- VAMP1 (102767561): vesicle associated membrane protein 1 [K08510]
- VAMP8 (102761399): vesicle associated membrane protein 8 [K08512]
- VAMP4 (102757338): vesicle associated membrane protein 4 [K08513]
- VAMP5 (102761115): vesicle associated membrane protein 5 [K08514]
- VAMP7 (102769060): vesicle associated membrane protein 7 [K08515]
- 107181561: vesicle-associated membrane protein 7-like [K08515]
- YKT6 (102753526): YKT6 v-SNARE homolog (S. cerevisiae) [K08516]
- 102767508: synaptobrevin homolog YKT6 [K08516]
- SEC22B (102771061): SEC22 homolog B, vesicle trafficking protein [K08517]
- STX4 (102773014): syntaxin 4 [K13502]
- VAMP2 (102753120): vesicle associated membrane protein 2 [K13504]
- VAMP3 (102770685): vesicle associated membrane protein 3 [K13505]

This pathway is SNARE interactions in vesicular transport - Myotis davidii (David's myotis).
KEGG pathway myd04130
Class: Genetic Information Processing > Folding, sorting and degradation
